Organism: Gossypium hirsutum
Source: MapMan bin assignment (PLAZA 5.0)

Genes assigned to this bin (4):
Gohir.A07G204800, Gohir.A11G132100, Gohir.D07G210800, Gohir.D11G138100

MapMan bin: External stimuli response > toxic compounds > arsenic > glutathione-mediated detoxification > phytochelatin synthase (PCS)
Identifier: 26.7.2.3.1
Parent bin: External stimuli response > toxic compounds > arsenic > glutathione-mediated detoxification
